(S)-3-hydroxy-3-methylglutaryl-CoA degradation in Oriolus oriolus

Class: Metabolic intermediate metabolism. Proteins placed by automatic annotation (unreviewed entries).

Sub-pathway: acetoacetate from (S)-3-hydroxy-3-methylglutaryl-CoA
Step 1 of 1: hydroxymethylglutaryl-CoA lyase (EC 4.1.3.4). Genes: Hmgcll1 (ORIORI_R11085, A0A7L1P6G2), Hmgcl (ORIORI_R14165, A0A7L1PWV3)
  (3S)-3-hydroxy-3-methylglutaryl-CoA = acetoacetate + acetyl-CoA [RHEA:24404]
